beta-Lactam resistance - Penicillium rubens
KEGG pathway pcs01501
Organism: Penicillium rubens (Eukaryotes > Fungi > Ascomycetes > Eurotiomycetes)
Genes are placed on KEGG's reference pathway by orthology. The organism may not use every step.
Class: Human Diseases > Drug resistance: antimicrobial

## Genes
* N7525_000844: uncharacterized protein [K01207; EC 3.2.1.52]
* N7525_005256: uncharacterized protein [K01207; EC 3.2.1.52]
